5-phospho-alpha-D-ribose 1-diphosphate biosynthesis in Clupea harengus

Class: Metabolic intermediate biosynthesis. Proteins placed by automatic annotation (unreviewed entries).

Other members. Genes: LOC105890483 (A0A6P3VHG0), LOC105905875 (A0A6P3W4H0)
